Organism: Durio zibethinus
Source: MapMan bin assignment (PLAZA 5.0)

Genes assigned to this bin (2):
- Duzib211G0177
- Duzib138G0987

MapMan bin: Protein translocation > endoplasmic reticulum > co-translational insertion system > SRP (signal recognition particle) complex > component SRP9
Identifier: 23.3.1.1.3
Parent bin: Protein translocation > endoplasmic reticulum > co-translational insertion system > SRP (signal recognition particle) complex
